Pathway: Glycerolipid metabolism - Paludihabitans sp. MB14-C6
KEGG pathway palm00561
Organism: Paludihabitans sp. MB14-C6 (Prokaryotes > Bacteria > Clostridia > Paludihabitans)
Projected from a reference pathway through KEGG orthologs, so not all of it need apply to this organism.
Class: Metabolism > Lipid metabolism

Acylglycerol degradation (module M00098, partly present)
(1) Triacylglycerol => 1,2-Diacyl-sn-glycerol. Triacylglycerol + H2O <=> 1,2-Diacyl-sn-glycerol + Fatty acid (R02250, EC 3.1.1.3). Catalysed by triacylglycerol lipase: RBG61_12340.
(2) 1,2-Diacyl-sn-glycerol => 1-Acylglycerol. 1,2-Diacyl-sn-glycerol + H2O <=> 1-Acylglycerol + Fatty acid (R02687, EC 3.1.1.3). Catalysed by triacylglycerol lipase: RBG61_12340.
(3) 1-Acylglycerol => Glycerol. Reaction R01351. No gene is listed for this step.

Further reactions
* 1-Acyl-sn-glycerol 3-phosphate => Phosphatidate. Phosphatidate + CoA <=> 1-Acyl-sn-glycerol 3-phosphate + Acyl-CoA (R02241, EC 2.3.1.51). Catalysed by 1-acyl-sn-glycerol-3-phosphate acyltransferase: RBG61_02315.
* Glycerol => sn-Glycerol 3-phosphate. ATP + Glycerol <=> ADP + sn-Glycerol 3-phosphate (R00847, EC 2.7.1.30). Catalysed by glycerol kinase: glpK (RBG61_03690).
* Acyl phosphate + sn-Glycerol 3-phosphate => 1-Acyl-sn-glycerol 3-phosphate. Acyl phosphate + sn-Glycerol 3-phosphate <=> 1-Acyl-sn-glycerol 3-phosphate + Orthophosphate (R12241, EC 2.3.1.275). Catalysed by acyl phosphate:glycerol-3-phosphate acyltransferase: plsY (RBG61_12485).
* 1,2-Diacyl-sn-glycerol => Phosphatidate. ATP + 1,2-Diacyl-sn-glycerol <=> ADP + Phosphatidate (R02240, EC 2.7.1.107). Catalysed by diacylglycerol kinase (ATP): RBG61_01715.
* Digalactosyl-diacylglycerol => 1,2-Diacyl-3-beta-D-galactosyl-sn-glycerol. Digalactosyl-diacylglycerol + H2O <=> 1,2-Diacyl-3-beta-D-galactosyl-sn-glycerol + D-Galactose (R04470, EC 3.2.1.22). Catalysed by alpha-galactosidase: RBG61_09190; alpha-galactosidase: RBG61_05025.
* 1,2-Diacyl-sn-glycerol => 1,2-Diacyl-3-alpha-D-glucosyl-sn-glycerol. UDP-glucose + 1,2-Diacyl-sn-glycerol <=> UDP + 1,2-Diacyl-3-alpha-D-glucosyl-sn-glycerol (R10850, EC 2.4.1.337). Catalysed by 1,2-diacylglycerol 3-alpha-glucosyltransferase: RBG61_02725.
* Glycerol <=> Glycerone. Glycerol + NAD+ <=> Glycerone + NADH + H+ (R01034, EC 1.1.1.6). Catalysed by glycerol dehydrogenase: RBG61_13790.
* D-Glyceraldehyde <=> D-Glycerate. D-Glyceraldehyde + NAD+ + H2O <=> D-Glycerate + NADH + H+ (R01752, EC 1.2.1.3). Catalysed by aldehyde dehydrogenase (NAD+): RBG61_09075.
* D-Glycerate => 2-Phospho-D-glycerate. D-Glycerate + ATP <=> 2-Phospho-D-glycerate + ADP (R08572, EC 2.7.1.165). Catalysed by glycerate 2-kinase: RBG61_12615.
* Acyl-[acyl-carrier protein] => Acyl phosphate. Acyl-[acyl-carrier protein] + Orthophosphate <=> Acyl phosphate + Acyl-carrier protein (R12240, EC 2.3.1.274). Catalysed by phosphate acyltransferase: plsX (RBG61_03185).
